Pathway: Butanoate metabolism - Dehalobacter restrictus
KEGG pathway drs00650
Organism: Dehalobacter restrictus (Prokaryotes > Bacteria > Clostridia > Dehalobacter)
Genes are placed on KEGG's reference pathway by orthology. The organism may not use every step.
Class: Metabolism > Carbohydrate metabolism

[Reactions]
* Pyruvate => Acetyl-CoA. Acetyl-CoA + Formate <=> CoA + Pyruvate (R00212, EC 2.3.1.54). Catalysed by formate C-acetyltransferase: DEHRE_04685.
* Pyruvate => (S)-2-Acetolactate. (S)-2-Acetolactate + CO2 <=> 2 Pyruvate (R00226, EC 2.2.1.6). Catalysed by acetolactate synthase I/II/III large subunit: DEHRE_08700, DEHRE_08940; acetolactate synthase I/III small subunit: DEHRE_08695, DEHRE_08935.
* Pyruvate => Acetyl-CoA. 2 Reduced ferredoxin + Acetyl-CoA + CO2 + 2 H+ <=> 2 Oxidized ferredoxin + Pyruvate + CoA (R01196, EC 1.2.7.1, 1.2.7.11). Catalysed by 2-oxoglutarate/2-oxoacid ferredoxin oxidoreductase subunit alpha: DEHRE_09030; 2-oxoglutarate/2-oxoacid ferredoxin oxidoreductase subunit beta: DEHRE_09025; pyruvate-ferredoxin/flavodoxin oxidoreductase: DEHRE_00640, DEHRE_13475.
